MapMan bin: Redox homeostasis > tocopherol biosynthesis > MPBQ-methyltransferase (VTE3)
Species: Physcomitrium patens
Database: MapMan bin assignment (PLAZA 5.0)
Identifier: 10.6.4
Parent bin: Redox homeostasis > tocopherol biosynthesis

Genes assigned to this bin (2):
- LOC112280584 (2-methyl-6-phytyl-1,4-hydroquinone methyltransferase, chloroplastic)
- LOC112281506 (2-methyl-6-phytyl-1,4-hydroquinone methyltransferase, chloroplastic)
